Purine nucleoside salvage in Halorarum halophilum

Class: Purine metabolism. Proteins placed by automatic annotation (unreviewed entries).

Member: purine-nucleoside phosphorylase (EC 2.4.2.1). Genes: mtnP (HUG10_02055, A0A7D5KWC0)
  a purine D-ribonucleoside + phosphate = a purine nucleobase + alpha-D-ribose 1-phosphate [RHEA:19805]
